L-phenylalanine biosynthesis in Adhaeribacter radiodurans

Class: Amino-acid biosynthesis. Proteins placed by automatic annotation (unreviewed entries).

Sub-pathway: phenylpyruvate from prephenate
Step 1 of 1: prephenate dehydratase (EC 4.2.1.51). Genes: HUW48_17965 (A0A7L7LAC7)
  prephenate + H(+) = 3-phenylpyruvate + CO2 + H2O [RHEA:21648]
